Gut microbiome atlas model msp_0876: Sulfur metabolism
Organism: unclassified Oscillospiraceae (metagenomic species pangenome msp_0876)
4 reactions.
The model file names no subsystems; reactions are grouped by the subsystem or pathway that their identifiers have in BiGG, VMH, KEGG or MetaCyc, so a group may be only a fragment of its pathway.

1. 3'-Phospho-5'-adenylyl sulfate 3'(2')-phosphohydrolase (rxn00360), EC 3.1.3.7
   H2O + 3-phosphoadenylylsulfate -> Phosphate + H+ + APS  (cytosol)

2. AMP,sulfite:(FAD) oxidoreductase (rxn11934), EC 1.8.99.2
   APS + FADH2 -> FAD + AMP + Sulfite  (cytosol)

3. hydrogen-sulfide:NADP+ oxidoreductase (rxn00623), EC 1.8.1.2, 1.8.2.2
   3 NADPH + 4 H+ + Sulfite -> 3 H2O + 3 NADP + H2S  (cytosol)

4. Sulfur:oxygen oxidoreductase (rxn00565), EC 1.13.11.18
   H2O + O2 + S -> H+ + Sulfite  (cytosol)